Organism: Nonomuraea pusilla. Proteins placed by automatic annotation (unreviewed entries).

Sub-pathway: carbamoyl phosphate from L-arginine
Step 1 of 2: arginine deiminase (EC 3.5.3.6). Genes: arcA (SAMN05660976_02061, A0A1H7NK45)
  L-arginine + H2O = L-citrulline + NH4(+) [RHEA:19597]

Pathway: L-arginine degradation via ADI pathway (amino-acid degradation) in Nonomuraea pusilla.
